Valine, leucine and isoleucine degradation - Mercurialis annua (annual mercury)
KEGG pathway mean00280
Organism: Mercurialis annua (annual mercury) (Eukaryotes > Plants > Eudicots > Spurge family)
The steps and any description are KEGG's general ones. This genome's genes are matched to them by orthology.
Only part of this genome's gene assignments is listed here.
Class: Metabolism > Amino acid metabolism

Leucine degradation, leucine => acetoacetate + acetyl-CoA (module M00036, complete in this genome):
Step 1: L-Leucine <=> 4-Methyl-2-oxopentanoate. L-Leucine + 2-Oxoglutarate <=> 4-Methyl-2-oxopentanoate + L-Glutamate (R01090, EC 2.6.1.42). Catalysed by branched-chain amino acid aminotransferase: 126656645, 126660204, 126662981, 126667158, 126669922, 130014454.
Step 2: 4-Methyl-2-oxopentanoate + Enzyme N6-(lipoyl)lysine => [Dihydrolipoyllysine-residue (2-methylpropanoyl)transferase] S-(3-methylbutanoyl)dihydrolipoyllysine. 4-Methyl-2-oxopentanoate + Thiamin diphosphate <=> 3-Methyl-1-hydroxybutyl-ThPP + CO2 (R07601, EC 1.2.4.4). Catalysed by 2-oxoisovalerate dehydrogenase E1 component subunit alpha: 126655487, 126668676; 2-oxoisovalerate dehydrogenase E1 component subunit beta: 126670080. Then: 3-Methyl-1-hydroxybutyl-ThPP + Enzyme N6-(lipoyl)lysine <=> [Dihydrolipoyllysine-residue (2-methylpropanoyl)transferase] S-(3-methylbutanoyl)dihydrolipoyllysine + Thiamin diphosphate (R07602, EC 1.2.4.4). Catalysed by 2-oxoisovalerate dehydrogenase E1 component subunit alpha: 126655487, 126668676; 2-oxoisovalerate dehydrogenase E1 component subunit beta: 126670080.
Step 3: [Dihydrolipoyllysine-residue (2-methylpropanoyl)transferase] S-(3-methylbutanoyl)dihydrolipoyllysine => 3-Methylbutanoyl-CoA + Enzyme N6-(dihydrolipoyl)lysine. 3-Methylbutanoyl-CoA + Enzyme N6-(dihydrolipoyl)lysine <=> CoA + [Dihydrolipoyllysine-residue (2-methylpropanoyl)transferase] S-(3-methylbutanoyl)dihydrolipoyllysine (R04097, EC 2.3.1.168). Catalysed by 2-oxoisovalerate dehydrogenase E2 component (dihydrolipoyl transacylase): 126670267.
Step 4: Enzyme N6-(dihydrolipoyl)lysine => Enzyme N6-(lipoyl)lysine. Enzyme N6-(dihydrolipoyl)lysine + NAD+ <=> Enzyme N6-(lipoyl)lysine + NADH + H+ (R07618, EC 1.8.1.4). Catalysed by dihydrolipoyl dehydrogenase: 126667508, 126668958.
Step 5: From the product of step 3: 3-Methylbutanoyl-CoA => 3-Methylcrotonyl-CoA. 3-Methylbutanoyl-CoA + FAD <=> 3-Methylcrotonyl-CoA + FADH2 (R04095, EC 1.3.8.4, 1.3.8.7). Catalysed by acyl-CoA dehydrogenase: 126668961; isovaleryl-CoA dehydrogenase: 126664834.
Step 6: 3-Methylcrotonyl-CoA => 3-Methylglutaconyl-CoA. ATP + 3-Methylcrotonyl-CoA + HCO3- <=> ADP + Orthophosphate + 3-Methylglutaconyl-CoA (R04138, EC 6.4.1.4). Catalysed by 3-methylcrotonyl-CoA carboxylase alpha subunit: 126688033; 3-methylcrotonyl-CoA carboxylase beta subunit: 126661326.
Step 7: 3-Methylglutaconyl-CoA <=> (S)-3-Hydroxy-3-methylglutaryl-CoA. (S)-3-Hydroxy-3-methylglutaryl-CoA <=> 3-Methylglutaconyl-CoA + H2O (R02085, EC 4.2.1.18). Catalysed by methylglutaconyl-CoA hydratase: 126679511.
Step 8: (S)-3-Hydroxy-3-methylglutaryl-CoA => Acetoacetate. (S)-3-Hydroxy-3-methylglutaryl-CoA <=> Acetyl-CoA + Acetoacetate (R01360, EC 4.1.3.4). Catalysed by hydroxymethylglutaryl-CoA lyase: 126653647, 126683026.

Further reactions:
  3-Methyl-2-oxobutanoic acid + Thiamin diphosphate => 2-Methyl-1-hydroxypropyl-ThPP. 3-Methyl-2-oxobutanoic acid + Thiamin diphosphate <=> 2-Methyl-1-hydroxypropyl-ThPP + CO2 (R07599, EC 1.2.4.4). Catalysed by 2-oxoisovalerate dehydrogenase E1 component subunit alpha: 126655487, 126668676; 2-oxoisovalerate dehydrogenase E1 component subunit beta: 126670080.
  2-Methyl-1-hydroxypropyl-ThPP + Enzyme N6-(lipoyl)lysine <=> [Dihydrolipoyllysine-residue (2-methylpropanoyl)transferase] S-(2-methylpropanoyl)dihydrolipoyllysine + Thiamin diphosphate (R07600, EC 1.2.4.4). Catalysed by 2-oxoisovalerate dehydrogenase E1 component subunit alpha: 126655487, 126668676; 2-oxoisovalerate dehydrogenase E1 component subunit beta: 126670080.
  (S)-3-Methyl-2-oxopentanoic acid + Thiamin diphosphate => 2-Methyl-1-hydroxybutyl-ThPP. (S)-3-Methyl-2-oxopentanoic acid + Thiamin diphosphate <=> 2-Methyl-1-hydroxybutyl-ThPP + CO2 (R07603, EC 1.2.4.4). Catalysed by 2-oxoisovalerate dehydrogenase E1 component subunit alpha: 126655487, 126668676; 2-oxoisovalerate dehydrogenase E1 component subunit beta: 126670080.
  Enzyme N6-(lipoyl)lysine + 2-Methyl-1-hydroxybutyl-ThPP => [Dihydrolipoyllysine-residue (2-methylpropanoyl)transferase] S-(2-methylbutanoyl)dihydrolipoyllysine + Thiamin diphosphate. 2-Methyl-1-hydroxybutyl-ThPP + Enzyme N6-(lipoyl)lysine <=> [Dihydrolipoyllysine-residue (2-methylpropanoyl)transferase] S-(2-methylbutanoyl)dihydrolipoyllysine + Thiamin diphosphate (R07604, EC 1.2.4.4). Catalysed by 2-oxoisovalerate dehydrogenase E1 component subunit alpha: 126655487, 126668676; 2-oxoisovalerate dehydrogenase E1 component subunit beta: 126670080.
  [Dihydrolipoyllysine-residue (2-methylpropanoyl)transferase] S-(2-methylbutanoyl)dihydrolipoyllysine => (S)-2-Methylbutanoyl-CoA + Enzyme N6-(dihydrolipoyl)lysine. (S)-2-Methylbutanoyl-CoA + Enzyme N6-(dihydrolipoyl)lysine <=> CoA + [Dihydrolipoyllysine-residue (2-methylpropanoyl)transferase] S-(2-methylbutanoyl)dihydrolipoyllysine (R03174, EC 2.3.1.168). Catalysed by 2-oxoisovalerate dehydrogenase E2 component (dihydrolipoyl transacylase): 126670267.
  (S)-2-Methylbutanoyl-CoA => 2-Methylbut-2-enoyl-CoA. (S)-2-Methylbutanoyl-CoA + Acceptor <=> 2-Methylbut-2-enoyl-CoA + Reduced acceptor (R03172, EC 1.3.8.7). Catalysed by acyl-CoA dehydrogenase: 126668961.
  2-Methylbut-2-enoyl-CoA => (2S,3S)-3-Hydroxy-2-methylbutanoyl-CoA. (2S,3S)-3-Hydroxy-2-methylbutanoyl-CoA <=> 2-Methylbut-2-enoyl-CoA + H2O (R04204, EC 4.2.1.17). Catalysed by enoyl-CoA hydratase: 126670736.
  2-Methylacetoacetyl-CoA => Propanoyl-CoA + Acetyl-CoA. Propanoyl-CoA + Acetyl-CoA <=> CoA + 2-Methylacetoacetyl-CoA (R00927, EC 2.3.1.16). Catalysed by acetyl-CoA acyltransferase 1: 126654537, 126666975.
  Acetyl-CoA <=> Acetoacetyl-CoA. 2 Acetyl-CoA <=> CoA + Acetoacetyl-CoA (R00238, EC 2.3.1.16, 2.3.1.9). Catalysed by acetyl-CoA C-acetyltransferase: 126655808, 126665835; acetyl-CoA acyltransferase 1: 126654537, 126666975.
  Acetyl-CoA + Acetoacetyl-CoA => (S)-3-Hydroxy-3-methylglutaryl-CoA. (S)-3-Hydroxy-3-methylglutaryl-CoA + CoA <=> Acetyl-CoA + H2O + Acetoacetyl-CoA (R01978, EC 2.3.3.10). Catalysed by hydroxymethylglutaryl-CoA synthase: 126677825.
  [Dihydrolipoyllysine-residue (2-methylpropanoyl)transferase] S-(2-methylpropanoyl)dihydrolipoyllysine => 2-Methylpropanoyl-CoA + Enzyme N6-(dihydrolipoyl)lysine. 2-Methylpropanoyl-CoA + Enzyme N6-(dihydrolipoyl)lysine <=> CoA + [Dihydrolipoyllysine-residue (2-methylpropanoyl)transferase] S-(2-methylpropanoyl)dihydrolipoyllysine (R02662, EC 2.3.1.168). Catalysed by 2-oxoisovalerate dehydrogenase E2 component (dihydrolipoyl transacylase): 126670267.
  2-Methylpropanoyl-CoA => 2-Methylprop-2-enoyl-CoA. 2-Methylpropanoyl-CoA + Acceptor <=> 2-Methylprop-2-enoyl-CoA + Reduced acceptor (R02661, EC 1.3.8.7). Catalysed by acyl-CoA dehydrogenase: 126668961.
  2-Methylprop-2-enoyl-CoA => (S)-3-Hydroxyisobutyryl-CoA. 2-Methylprop-2-enoyl-CoA + H2O <=> (S)-3-Hydroxyisobutyryl-CoA (R04224, EC 4.2.1.17). Catalysed by enoyl-CoA hydratase: 126670736.
  (S)-3-Hydroxyisobutyryl-CoA => (S)-3-Hydroxyisobutyrate. (S)-3-Hydroxyisobutyryl-CoA + H2O <=> CoA + (S)-3-Hydroxyisobutyrate (R05064, EC 3.1.2.4). Catalysed by 3-hydroxyisobutyryl-CoA hydrolase: 126653435, 126660907, 126664998, 126670574, 126673966, 126676181, 126679461, 126688051.
  (S)-3-Hydroxyisobutyrate <=> (S)-Methylmalonate semialdehyde. (S)-3-Hydroxyisobutyrate + NAD+ <=> (S)-Methylmalonate semialdehyde + NADH + H+ (R05066, EC 1.1.1.31). Catalysed by 3-hydroxyisobutyrate dehydrogenase: 126661185, 126668477; 3-hydroxyisobutyrate/3-hydroxypropionate dehydrogenase: 126674839.
  (S)-Methylmalonate semialdehyde => Methylmalonate. (S)-Methylmalonate semialdehyde + NAD+ + H2O <=> Methylmalonate + NADH + H+ (R03869, EC 1.2.1.3). Catalysed by aldehyde dehydrogenase (NAD+): 126655868, 126657061, 126668842, 126672105, 126673709, 126676884, 130014452; aldehyde dehydrogenase family 7 member A1: 126682159.
  Methylmalonate => (R)-Methylmalonyl-CoA. Methylmalonate + CoA + ATP <=> (R)-Methylmalonyl-CoA + AMP + Diphosphate (R03383, EC 6.2.1.-). Catalysed by malonyl-CoA/methylmalonyl-CoA synthetase: 126682650.
  3-Methylcrotonyl-CoA <=> 3-Hydroxyisovaleryl-CoA. 3-Hydroxyisovaleryl-CoA <=> 3-Methylcrotonyl-CoA + H2O (R04137, EC 4.2.1.17). Catalysed by enoyl-CoA hydratase: 126670736.
  L-Valine <=> 3-Methyl-2-oxobutanoic acid. L-Valine + 2-Oxoglutarate <=> 3-Methyl-2-oxobutanoic acid + L-Glutamate (R01214, EC 2.6.1.42). Catalysed by branched-chain amino acid aminotransferase: 126656645, 126660204, 126662981, 126667158, 126669922, 130014454.
  (R)-3-Amino-2-methylpropanoate <=> 2-Methyl-3-oxopropanoate. (R)-3-Amino-2-methylpropanoate + Pyruvate <=> 2-Methyl-3-oxopropanoate + L-Alanine (R02050, EC 2.6.1.40). Catalysed by alanine-glyoxylate transaminase / (R)-3-amino-2-methylpropionate-pyruvate transaminase: 126654788, 126657672, 126657673, 126661033.
  2-Methyl-3-oxopropanoate => Propanoyl-CoA. 2-Methyl-3-oxopropanoate + CoA + NAD+ <=> Propanoyl-CoA + CO2 + NADH + H+ (R00922, EC 1.2.1.27). Catalysed by malonate-semialdehyde dehydrogenase (acetylating) / methylmalonate-semialdehyde dehydrogenase: 126655362, 126659882, 126661067.
  L-Isoleucine <=> (S)-3-Methyl-2-oxopentanoic acid. L-Isoleucine + 2-Oxoglutarate <=> (S)-3-Methyl-2-oxopentanoic acid + L-Glutamate (R02199, EC 2.6.1.42). Catalysed by branched-chain amino acid aminotransferase: 126656645, 126660204, 126662981, 126667158, 126669922, 130014454.

Modules complete in this genome:
  Leucine degradation, leucine => acetoacetate + acetyl-CoA (M00036)
